Glycosylphosphatidylinositol-anchor biosynthesis in Dokdonella fugitiva

Class: Glycolipid biosynthesis. Proteins placed by automatic annotation (unreviewed entries).

Other members. Genes: FHW12_002809 (A0A839F1W0)
